Base excision repair - Onychostoma macrolepis
KEGG pathway omc03410
Organism: Onychostoma macrolepis (Eukaryotes > Animals > Fishes > Cypriniformes)
The steps and any description are KEGG's general ones. This genome's genes are matched to them by orthology.
Class: Genetic Information Processing > Replication and repair

Genes:
- pole (131540472): LOW QUALITY PROTEIN: DNA polymerase epsilon catalytic subunit A [K02324; EC 2.7.7.7]
- pole2 (131523539): DNA polymerase epsilon subunit 2 isoform X1 [K02325; EC 2.7.7.7]
- pole3 (131540619): DNA polymerase epsilon subunit 3 [K02326; EC 2.7.7.7]
- pold1 (131536397): DNA polymerase delta catalytic subunit [K02327; EC 2.7.7.7]
- pold2 (131545817): DNA polymerase delta subunit 2 [K02328]
- polb (131545295): DNA polymerase beta [K02330; EC 2.7.7.7, 4.2.99.-]
- polg (131534488): DNA polymerase gamma 1 [K02332; EC 2.7.7.7]
- polg2 (131541931): DNA polymerase gamma 2 [K02333]
- pold3 (131529543): DNA polymerase delta subunit 3 [K03504]
- pold4 (131541790): DNA polymerase delta subunit 4 [K03505]
- pole4 (131549274): DNA polymerase epsilon subunit 4 [K03506; EC 2.7.7.7]
- poll (131539801): DNA polymerase lambda [K03512; EC 2.7.7.7, 4.2.99.-]
- mutyh (131545522): A/G-specific adenine glycosylase [K03575; EC 3.2.2.31]
- unga (131540513): uracil-DNA glycosylase [K03648; EC 3.2.2.27]
- ungb (131540879): uracil-DNA glycosylase [K03648; EC 3.2.2.27]
- mpg (131537423): DNA-3-methyladenine glycosylase [K03652; EC 3.2.2.21]
- ogg1 (131545773): N-glycosylase/DNA lyase [K03660; EC 3.2.2.-, 4.2.99.18]
- zgc:110269 (131529523): probable flap endonuclease 1 homolog [K04799; EC 3.1.-.-]
- fen1 (131533531): flap endonuclease 1 [K04799; EC 3.1.-.-]
- pcna (131548716): proliferating cell nuclear antigen [K04802]
- 131550700: poly(ADP-ribose) glycohydrolase [K07759; EC 3.2.1.143]
- parga (131552582): poly(ADP-ribose) glycohydrolase [K07759; EC 3.2.1.143]
- pnkp (131520577): bifunctional polynucleotide phosphatase/kinase [K08073; EC 3.1.3.32, 2.7.1.78]
- neil1 (131534126): endonuclease VIII-like 1 [K10567; EC 3.2.2.-, 4.2.99.18]
- neil3 (131552906): endonuclease VIII-like 3 [K10569; EC 3.2.2.-, 4.2.99.18]
- lig1 (131530647): DNA ligase 1 isoform X1 [K10747; EC 6.5.1.1, 6.5.1.6, 6.5.1.7]
- rfc1 (131548931): replication factor C subunit 1 [K10754]
- rfc2 (131529406): replication factor C subunit 2 [K10755]
- rfc4 (131549388): replication factor C subunit 4 [K10755]
- rfc5 (131540697): replication factor C subunit 5 [K10756]
- rfc3 (131548297): replication factor C subunit 3 [K10756]
- apex1 (131539079): AP endonuclease 1 [K10771; EC 3.1.11.2]
- si:ch211-141o9.10 (131551265): AP endonuclease 1 [K10771; EC 3.1.11.2]
- nthl1 (131541177): endonuclease III [K10773; EC 3.2.2.-, 4.2.99.18]
- lig3 (131540459): DNA ligase 3 [K10776; EC 6.5.1.1]
- 131530778: protein mono-ADP-ribosyltransferase PARP4-like isoform X1 [K10798; EC 2.4.2.-]
- smug1 (131549380): single-strand selective monofunctional uracil DNA glycosylase [K10800; EC 3.2.2.-]
- mbd4 (131545765): methyl-CpG-binding domain protein 4 isoform X1 [K10801; EC 3.2.2.-]
- hmgb1b (131520926): high mobility group protein B1b [K10802]
- hmgb1a (131548154): high mobility group protein B1a [K10802]
- xrcc1 (131522353): DNA-repair protein XRCC1 [K10803]
- xndc1n (131528695): DNA-repair protein XRCC1 [K10803]
- tdp1 (131523291): tyrosyl-DNA phosphodiesterase 1 [K10862; EC 3.1.4.-]
- aptx (131549216): aprataxin [K10863; EC 3.6.1.70, 3.6.1.71, 3.6.1.72]
- adprs (131523529): poly(ADP-ribose) glycohydrolase ARH3 [K11687; EC 3.2.1.143]
- tdg.2 (131533874): thymine-DNA glycosylase [K20813; EC 3.2.2.29]
- tdg.1 (131534179): thymine-DNA glycosylase [K20813; EC 3.2.2.29]
- parp1 (131526681): poly [ADP-ribose] polymerase 1 [K24070; EC 2.4.2.30]
- parp2 (131531890): poly [ADP-ribose] polymerase 2 isoform X1 [K28005; EC 2.4.2.30]
